Organism: Petunia axillaris
Source: MapMan bin assignment (PLAZA 5.0)

Catalytic subunit REV3 (1):
Peaxi162Scf00037g00637

Processivity subunit REV7 (1):
Peaxi162Scf00286g00448

MapMan bin: DNA damage response > DNA repair polymerase activities > DNA polymerase zeta heterodimer
Identifier: 14.2.6
Parent bin: DNA damage response > DNA repair polymerase activities
Child terms with annotated genes: DNA damage response > DNA repair polymerase activities > DNA polymerase zeta heterodimer > catalytic subunit REV3 (1); DNA damage response > DNA repair polymerase activities > DNA polymerase zeta heterodimer > processivity subunit REV7 (1)
